Gut microbiome atlas model msp_0326: D-Glutamine and D-glutamate metabolism
Organism: unclassified Alistipes (metagenomic species pangenome msp_0326)
3 reactions.
The model file names no subsystems; reactions are grouped by the subsystem or pathway that their identifiers have in BiGG, VMH, KEGG or MetaCyc, so a group may be only a fragment of its pathway.

1. L-Glutamate racemase (rxn00193), EC 5.1.1.3
   L-Glutamate <-> D-Glutamate  (cytosol)

2. UDP-N-acetylmuramoyl-L-alanine:D-glutamate ligase(ADP-forming) (rxn02008), EC 6.3.2.9
   ATP + D-Glutamate + UDP-N-acetylmuramoyl-L-alanine -> ADP + Phosphate + H+ + UDP-N-acetylmuramoyl-L-alanyl-D-glutamate  (cytosol)

3. UDP-N-acetylmuramate:L-alanine ligase (ADP-forming) (rxn02286), EC 6.3.2.8
   ATP + L-Alanine + UDP-MurNAc -> ADP + Phosphate + H+ + UDP-N-acetylmuramoyl-L-alanine  (cytosol)